Entner-Doudoroff pathway in Rhodovulum kholense

Class: Carbohydrate metabolism. Proteins placed by automatic annotation (unreviewed entries).

Member: phosphogluconate dehydratase (EC 4.2.1.12). Genes: edd (C8N38_106125, A0A8E3AQN3)
  6-phospho-D-gluconate = 2-dehydro-3-deoxy-6-phospho-D-gluconate + H2O [RHEA:17277]
